Pathway: Methane metabolism - Aeromicrobium duanguangcaii
KEGG pathway adb00680
Organism: Aeromicrobium duanguangcaii (Prokaryotes > Bacteria > Actinomycetota > Aeromicrobium)
Derived from the reference map by orthology, which does not show that the pathway is active here.
Only part of this genome's gene assignments is listed here.
Class: Metabolism > Energy metabolism

Methane is metabolized principally by methanotrophs and methanogens in the global carbon cycle. Methanotrophs consume methane as the only source of carbon, while methanogens produce methane as a metabolic byproduct. Methylotrophs, which are microorganisms that can obtain energy for growth by oxidizing one-carbon compounds, such as methanol and methane, are situated between methanotrophs and methanogens. Methanogens can obtain energy for growth by converting a limited number of substrates to methane under anaerobic conditions. Three types of methanogenic pathways are known: CO2 to methane, methanol to methane, and acetate to methane. Methanogens use 2-mercaptoethanesulfonate (CoM; coenzyme M) as the terminal methyl carrier in methanogenesis and have four enzymes for CoM biosynthesis. Coenzyme B-Coenzyme M heterodisulfide reductase (Hdr), requiring for the final reaction steps of methanogenic pathway, is divided into two types: cytoplasmic HdrABC in most methanogens and membrane-bound HdrED in Methanosarcina species. In methanotrophs and methyltrophs methane is oxidized to form formaldehyde, which is at the diverging point for further oxidation to CO2 for energy source and assimilation for biosynthesis. There are three pathways that convert formaldehyde to C2 or C3 compounds: serine pathway, ribulose monophosphate pathway, and xylulose monophosphate pathway. The first two pathways are found in prokaryotes and the third is found in yeast. As a special case of methylotrophs, various amines can be used as carbon sources in trimethylamine metabolism.

F420 biosynthesis, archaea (module M00378, partly present):
(1) 5-Amino-6-(1-D-ribitylamino)uracil => 5-Amino-5-(4-hydroxybenzyl)-6-(D-ribitylimino)-5,6-dihydrouracil. 5-Amino-6-(1-D-ribitylamino)uracil + L-Tyrosine + S-Adenosyl-L-methionine <=> 5-Amino-5-(4-hydroxybenzyl)-6-(D-ribitylimino)-5,6-dihydrouracil + Iminoglycine + L-Methionine + 5'-Deoxyadenosine (R12161, EC 2.5.1.147). Catalysed by FO synthase: cofG (NP095_12130).
(2) 5-Amino-5-(4-hydroxybenzyl)-6-(D-ribitylimino)-5,6-dihydrouracil => 7,8-Didemethyl-8-hydroxy-5-deazariboflavin. 5-Amino-5-(4-hydroxybenzyl)-6-(D-ribitylimino)-5,6-dihydrouracil + S-Adenosyl-L-methionine <=> 7,8-Didemethyl-8-hydroxy-5-deazariboflavin + Ammonia + L-Methionine + 5'-Deoxyadenosine (R12162, EC 4.3.1.32). Catalysed by FO synthase: cofG.
(3) New starting compound: (2S)-2-Phospholactate => (2S)-Lactyl-2-diphospho-5'-guanosine. (2S)-2-Phospholactate + GTP <=> (2S)-Lactyl-2-diphospho-5'-guanosine + Diphosphate (R09397, EC 2.7.7.68). Catalysed by 2-phospho-L-lactate/phosphoenolpyruvate guanylyltransferase: cofC (NP095_12140).
(4) (2S)-Lactyl-2-diphospho-5'-guanosine + 7,8-Didemethyl-8-hydroxy-5-deazariboflavin => Coenzyme F420-0. 7,8-Didemethyl-8-hydroxy-5-deazariboflavin + (2S)-Lactyl-2-diphospho-5'-guanosine <=> Coenzyme F420-0 + GMP (R09398, EC 2.7.8.28). Catalysed by LPPG:FO 2-phospho-L-lactate transferase: cofD (NP095_12150).
(5) Coenzyme F420-0 => Coenzyme F420-1. Coenzyme F420-0 + GTP + L-Glutamate <=> Coenzyme F420-1 + GDP + Orthophosphate (R09399, EC 6.3.2.31). Catalysed by dehydro coenzyme F420 reductase / coenzyme F420-0:L-glutamate ligase / coenzyme F420-1:gamma-L-glutamate ligase: cofE (NP095_12155).
(6) Coenzyme F420-1 => Coenzyme F420. Coenzyme F420-1 + GTP + L-Glutamate <=> Coenzyme F420 + GDP + Orthophosphate (R09400, EC 6.3.2.34). Catalysed by dehydro coenzyme F420 reductase / coenzyme F420-0:L-glutamate ligase / coenzyme F420-1:gamma-L-glutamate ligase: cofE.

Serine biosynthesis, glycerate-3P => serine (module M00020, partly present):
(1) 3-Phospho-D-glycerate => 3-Phosphonooxypyruvate. Reaction R01513.
(2) 3-Phosphonooxypyruvate => O-Phospho-L-serine. O-Phospho-L-serine + 2-Oxoglutarate <=> 3-Phosphonooxypyruvate + L-Glutamate (R04173, EC 2.6.1.52). Catalysed by phosphoserine aminotransferase: serC (NP095_13035).
(3) O-Phospho-L-serine => L-Serine. O-Phospho-L-serine + H2O <=> L-Serine + Orthophosphate (R00582, EC 3.1.3.3). Catalysed by phosphoserine phosphatase: serB (NP095_08695).

Formaldehyde assimilation, ribulose monophosphate pathway (module M00345, partly present):
(1) D-Ribulose 5-phosphate + Formaldehyde => D-arabino-Hex-3-ulose 6-phosphate. Reaction R05338.
(2) D-arabino-Hex-3-ulose 6-phosphate => D-Fructose 6-phosphate. Reaction R05339.
(3) D-Fructose 6-phosphate => D-Fructose 1,6-bisphosphate. ATP + D-Fructose 6-phosphate <=> ADP + D-Fructose 1,6-bisphosphate (R00756, EC 2.7.1.11). Catalysed by 6-phosphofructokinase 1: NP095_14405.
(4) D-Fructose 1,6-bisphosphate <=> D-Glyceraldehyde 3-phosphate. D-Fructose 1,6-bisphosphate <=> Glycerone phosphate + D-Glyceraldehyde 3-phosphate (R01068, EC 4.1.2.13). Catalysed by fructose-bisphosphate aldolase, class II: fbaA (NP095_01120).

Further reactions:
2-Phospho-D-glycerate <=> Phosphoenolpyruvate. 2-Phospho-D-glycerate <=> Phosphoenolpyruvate + H2O (R00658, EC 4.2.1.11). Catalysed by enolase 1/2/3: eno (NP095_03255).
Phosphoenolpyruvate => Oxaloacetate. Orthophosphate + Oxaloacetate <=> H2O + Phosphoenolpyruvate + CO2 (R00345, EC 4.1.1.31). Catalysed by phosphoenolpyruvate carboxylase: ppc (NP095_13775).
Acetate <=> Acetyl-CoA. ATP + Acetate + CoA <=> AMP + Diphosphate + Acetyl-CoA (R00235, EC 6.2.1.1). Catalysed by acetyl-CoA synthetase: acs (NP095_00465).
D-Fructose 1,6-bisphosphate => D-Fructose 6-phosphate. D-Fructose 1,6-bisphosphate + H2O <=> D-Fructose 6-phosphate + Orthophosphate (R00762, EC 3.1.3.11). Catalysed by fructose-1,6-bisphosphatase II: glpX (NP095_03665).
Phosphoenolpyruvate => Enolpyruvoyl-2-diphospho-5'-guanosine. Phosphoenolpyruvate + GTP <=> Enolpyruvoyl-2-diphospho-5'-guanosine + Diphosphate (R12646, EC 2.7.7.105). Catalysed by 2-phospho-L-lactate/phosphoenolpyruvate guanylyltransferase: cofC.
Enolpyruvoyl-2-diphospho-5'-guanosine + 7,8-Didemethyl-8-hydroxy-5-deazariboflavin => Dehydro coenzyme F420-0. Enolpyruvoyl-2-diphospho-5'-guanosine + 7,8-Didemethyl-8-hydroxy-5-deazariboflavin <=> GMP + Dehydro coenzyme F420-0 (R12648, EC 2.7.8.28). Catalysed by LPPG:FO 2-phospho-L-lactate transferase: cofD.
Dehydro coenzyme F420-0 => Coenzyme F420-0. Coenzyme F420-0 + FMN <=> Dehydro coenzyme F420-0 + Reduced FMN (R12720, EC 1.3.8.17). Catalysed by dehydro coenzyme F420 reductase / coenzyme F420-0:L-glutamate ligase / coenzyme F420-1:gamma-L-glutamate ligase: cofE.
